A KEGG organism pathway
Organism: Paenibacillus psychroresistens (Prokaryotes > Bacteria > Bacilli > Paenibacillus)
Genes are placed on KEGG's reference pathway by orthology. The organism may not use every step.

Interactions and regulation (reference wiring, genes placed by orthology)
Key: -> activation, -| inhibition, => induced expression, =| repressed expression, --- binding, -+- dissociation, ..> indirect effect, -/- lost interaction, ... state change.
beta-Lactam antibiotics -| EHS13_17110 [pbp1b]/EHS13_19815 [pbp1b]; EHS13_17385 [pbp2A]/EHS13_18435 [pbp2A]; EHS13_08655 [mrdA]; EHS13_22075 [abcA]
beta-Lactam antibiotics -> EHS13_13170 [oppA] group (EHS13_13170 [oppA], EHS13_13175 [oppB], EHS13_13180 [oppC], EHS13_13185 [oppD], EHS13_13190 [oppF]) (indirect effect)
EHS13_13170 [oppA] group -> EHS13_03585 [nagZ]/EHS13_33265 [nagZ] (indirect effect)
EHS13_03585 [nagZ]/EHS13_33265 [nagZ] -| EHS13_03285 [blaI]/EHS13_12575 [blaI] (indirect effect)

Genes
EHS13_03585: beta-N-acetylhexosaminidase [K01207; EC 3.2.1.52]
EHS13_33265: beta-N-acetylhexosaminidase [K01207; EC 3.2.1.52]
EHS13_03285: BlaI/MecI/CopY family transcriptional regulator [K02171]
EHS13_12575: BlaI/MecI/CopY family transcriptional regulator [K02171]
EHS13_17110: penicillin-binding protein 1B [K03693]
EHS13_19815: penicillin-binding protein 1B [K03693]
EHS13_08655: penicillin-binding protein 2 [K05515; EC 3.4.16.4]
EHS13_13190: ATP-binding cassette domain-containing protein [K10823]
EHS13_17385: PBP1A family penicillin-binding protein [K12555; EC 2.4.99.28, 3.4.16.4]
EHS13_18435: PBP1A family penicillin-binding protein [K12555; EC 2.4.99.28, 3.4.16.4]
EHS13_13170: peptide ABC transporter substrate-binding protein [K15580]
EHS13_13175: ABC transporter permease [K15581]
EHS13_13180: ABC transporter permease [K15582]
EHS13_13185: ABC transporter ATP-binding protein [K15583]
EHS13_22075: ABC transporter ATP-binding protein [K18104; EC 7.6.2.2]

The pathway described above: beta-Lactam resistance - Paenibacillus psychroresistens
KEGG pathway ppsc01501
Class: Human Diseases > Drug resistance: antimicrobial

The beta-lactam antibiotics are the most widely used group of antibiotics, which exert their effect by interfering with the structural crosslinking of peptidoglycans in bacterial cell walls. Over the past decades, a rapid increase in the number of beta-lactam-resistant clinical isolates is observed. Bacterial resistance to beta-lactam antibiotics can be achieved by any of the following strategies: producing inactivating enzymes called beta-lactamases, altering the beta-lactam targets of penicillin-binding proteins (PBPs), reducing transport of beta-lactams into the periplasmic space via changes in porins, and using the mechanisms for exclusion of beta-lactams by way of efflux pumps. Resistance may result from intrinsic properties of organisms, through gene mutations, and through plasmid- and transposon-specified genes.
